A KEGG organism pathway
Organism: Delphinapterus leucas (beluga whale) (Eukaryotes > Animals > Mammals > Artiodactyla)
Projected from a reference pathway through KEGG orthologs, so not all of it need apply to this organism.

Reactions
Naphthalene => (1S,2R)-Naphthalene 1,2-oxide + (1R,2S)-Naphthalene 1,2-oxide. Naphthalene + NADPH + Oxygen + H+ <=> (1R,2S)-Naphthalene 1,2-oxide + NADP+ + H2O (R07000, EC 1.14.14.1, 1.14.14.-). Catalysed by cytochrome P450 family 1 subfamily A1: 111177818; cytochrome P450 family 1 subfamily A2: 111177607; cytochrome P450 family 2 subfamily E1: CYP2E1 (111172152); cytochrome P450 family 2 subfamily F: 111180832; cytochrome P450 family 2 subfamily S1: 111180830.
(1R,2S)-Naphthalene 1,2-oxide => (1R)-Hydroxy-(2R)-glutathionyl-1,2-dihydronaphthalene. (1R,2S)-Naphthalene 1,2-oxide + Glutathione <=> (1R)-Hydroxy-(2R)-glutathionyl-1,2-dihydronaphthalene (R07002, EC 2.5.1.18). Catalysed by glutathione S-transferase: 111162932, 111163016, 111163044, 111163045, MGST3 (111169238), GSTO1 (111172328), GSTO2 (111172330), MGST1 (111176813), GSTA4 (111178917), 111178918, 111178920, MGST2 (111178984), GSTM3 (111179919), GSTM4 (111180067); prostaglandin-H2 D-isomerase / glutathione transferase: HPGDS (111179078); glutathione S-transferase kappa 1: GSTK1 (111177335); glutathione S-transferase P: 111183661, 111183662.
(1R,2S)-Naphthalene 1,2-oxide => 1,2-Dihydronaphthalene-1,2-diol. (1R,2S)-Naphthalene 1,2-oxide + H2O <=> 1,2-Dihydronaphthalene-1,2-diol (R07013, EC 3.3.2.9). Catalysed by microsomal epoxide hydrolase: EPHX1 (111177519).
(1S,2R)-Naphthalene 1,2-oxide => (1R)-Glutathionyl-(2R)-hydroxy-1,2-dihydronaphthalene. (1S,2R)-Naphthalene 1,2-oxide + Glutathione <=> (1R)-Glutathionyl-(2R)-hydroxy-1,2-dihydronaphthalene (R07003, EC 2.5.1.18). Catalysed by glutathione S-transferase: 111162932, 111163016, 111163044, 111163045, MGST3, GSTO1, GSTO2, MGST1, GSTA4, 111178918, 111178920, MGST2, GSTM3, GSTM4; prostaglandin-H2 D-isomerase / glutathione transferase: HPGDS; glutathione S-transferase kappa 1: GSTK1; glutathione S-transferase P: 111183661, 111183662.
(1S,2R)-Naphthalene 1,2-oxide => (1S)-Hydroxy-(2S)-glutathionyl-1,2-dihydronaphthalene. (1S,2R)-Naphthalene 1,2-oxide + Glutathione <=> (1S)-Hydroxy-(2S)-glutathionyl-1,2-dihydronaphthalene (R07004, EC 2.5.1.18). Catalysed by glutathione S-transferase: 111162932, 111163016, 111163044, 111163045, MGST3, GSTO1, GSTO2, MGST1, GSTA4, 111178918, 111178920, MGST2, GSTM3, GSTM4; prostaglandin-H2 D-isomerase / glutathione transferase: HPGDS; glutathione S-transferase kappa 1: GSTK1; glutathione S-transferase P: 111183661, 111183662.
(1S,2R)-Naphthalene 1,2-oxide => 1,2-Dihydronaphthalene-1,2-diol. (1S,2R)-Naphthalene 1,2-oxide + H2O <=> 1,2-Dihydronaphthalene-1,2-diol (R07014, EC 3.3.2.9). Catalysed by microsomal epoxide hydrolase: EPHX1.
Naphthalene => (1S,2R)-Naphthalene 1,2-oxide + (1R,2S)-Naphthalene 1,2-oxide. Naphthalene + NADPH + Oxygen + H+ <=> (1S,2R)-Naphthalene 1,2-oxide + NADP+ + H2O (R07001, EC 1.14.14.1, 1.14.14.-). Catalysed by cytochrome P450 family 1 subfamily A1: 111177818; cytochrome P450 family 1 subfamily A2: 111177607; cytochrome P450 family 2 subfamily E1: CYP2E1; cytochrome P450 family 2 subfamily F: 111180832; cytochrome P450 family 2 subfamily S1: 111180830.
1-Nitronaphthalene => 1-Nitronaphthalene-5,6-oxide + 1-Nitronaphthalene-7,8-oxide. 1-Nitronaphthalene + NADPH + Oxygen + H+ <=> 1-Nitronaphthalene-7,8-oxide + NADP+ + H2O (R07021, EC 1.14.14.1, 1.14.14.-). Catalysed by cytochrome P450 family 1 subfamily A1: 111177818; cytochrome P450 family 1 subfamily A2: 111177607; cytochrome P450 family 2 subfamily E1: CYP2E1.
1-Nitronaphthalene-7,8-oxide => 1-Nitro-7-hydroxy-8-glutathionyl-7,8-dihydronaphthalene. 1-Nitronaphthalene-7,8-oxide + Glutathione <=> 1-Nitro-7-hydroxy-8-glutathionyl-7,8-dihydronaphthalene (R07023, EC 2.5.1.18). Catalysed by glutathione S-transferase: 111162932, 111163016, 111163044, 111163045, MGST3, GSTO1, GSTO2, MGST1, GSTA4, 111178918, 111178920, MGST2, GSTM3, GSTM4; prostaglandin-H2 D-isomerase / glutathione transferase: HPGDS; glutathione S-transferase kappa 1: GSTK1; glutathione S-transferase P: 111183661, 111183662.
1-Nitronaphthalene-7,8-oxide => 1-Nitro-7-glutathionyl-8-hydroxy-7,8-dihydronaphthalene. 1-Nitronaphthalene-7,8-oxide + Glutathione <=> 1-Nitro-7-glutathionyl-8-hydroxy-7,8-dihydronaphthalene (R07024, EC 2.5.1.18). Catalysed by glutathione S-transferase: 111162932, 111163016, 111163044, 111163045, MGST3, GSTO1, GSTO2, MGST1, GSTA4, 111178918, 111178920, MGST2, GSTM3, GSTM4; prostaglandin-H2 D-isomerase / glutathione transferase: HPGDS; glutathione S-transferase kappa 1: GSTK1; glutathione S-transferase P: 111183661, 111183662.
1-Nitronaphthalene-5,6-oxide => 1-Nitro-5-hydroxy-6-glutathionyl-5,6-dihydronaphthalene. 1-Nitronaphthalene-5,6-oxide + Glutathione <=> 1-Nitro-5-hydroxy-6-glutathionyl-5,6-dihydronaphthalene (R07025, EC 2.5.1.18). Catalysed by glutathione S-transferase: 111162932, 111163016, 111163044, 111163045, MGST3, GSTO1, GSTO2, MGST1, GSTA4, 111178918, 111178920, MGST2, GSTM3, GSTM4; prostaglandin-H2 D-isomerase / glutathione transferase: HPGDS; glutathione S-transferase kappa 1: GSTK1; glutathione S-transferase P: 111183661, 111183662.
1-Nitronaphthalene-5,6-oxide => 1-Nitro-5-glutathionyl-6-hydroxy-5,6-dihydronaphthalene. 1-Nitronaphthalene-5,6-oxide + Glutathione <=> 1-Nitro-5-glutathionyl-6-hydroxy-5,6-dihydronaphthalene (R07026, EC 2.5.1.18). Catalysed by glutathione S-transferase: 111162932, 111163016, 111163044, 111163045, MGST3, GSTO1, GSTO2, MGST1, GSTA4, 111178918, 111178920, MGST2, GSTM3, GSTM4; prostaglandin-H2 D-isomerase / glutathione transferase: HPGDS; glutathione S-transferase kappa 1: GSTK1; glutathione S-transferase P: 111183661, 111183662.
1-Nitronaphthalene-5,6-oxide => 1-Nitro-5,6-dihydroxy-dihydronaphthalene. 1-Nitronaphthalene-5,6-oxide + H2O <=> 1-Nitro-5,6-dihydroxy-dihydronaphthalene (R07027, EC 3.3.2.9). Catalysed by microsomal epoxide hydrolase: EPHX1.
1-Nitronaphthalene => 1-Nitronaphthalene-5,6-oxide + 1-Nitronaphthalene-7,8-oxide. 1-Nitronaphthalene + NADPH + Oxygen + H+ <=> 1-Nitronaphthalene-5,6-oxide + NADP+ + H2O (R07022, EC 1.14.14.1, 1.14.14.-). Catalysed by cytochrome P450 family 1 subfamily A1: 111177818; cytochrome P450 family 1 subfamily A2: 111177607; cytochrome P450 family 2 subfamily E1: CYP2E1.
Bromobenzene => Bromobenzene-3,4-oxide. Bromobenzene + NADPH + Oxygen + H+ <=> Bromobenzene-3,4-oxide + NADP+ + H2O (R07066, EC 1.14.14.-). Catalysed by cytochrome P450 family 2 subfamily E1: CYP2E1.
Bromobenzene-3,4-oxide => 3,4-Dihydro-3-hydroxy-4-S-glutathionyl bromobenzene. Bromobenzene-3,4-oxide + Glutathione <=> 3,4-Dihydro-3-hydroxy-4-S-glutathionyl bromobenzene (R07069, EC 2.5.1.18). Catalysed by glutathione S-transferase: 111162932, 111163016, 111163044, 111163045, MGST3, GSTO1, GSTO2, MGST1, GSTA4, 111178918, 111178920, MGST2, GSTM3, GSTM4; prostaglandin-H2 D-isomerase / glutathione transferase: HPGDS; glutathione S-transferase kappa 1: GSTK1; glutathione S-transferase P: 111183661, 111183662.
Bromobenzene-3,4-oxide => Bromobenzene-3,4-dihydrodiol. Bromobenzene-3,4-oxide + H2O <=> Bromobenzene-3,4-dihydrodiol (R07071, EC 3.3.2.9). Catalysed by microsomal epoxide hydrolase: EPHX1.
4-Bromophenol => 4-Bromophenol-2,3-epoxide. 4-Bromophenol + NADPH + Oxygen + H+ <=> 4-Bromophenol-2,3-epoxide + NADP+ + H2O (R07075, EC 1.14.14.-). Catalysed by cytochrome P450 family 2 subfamily E1: CYP2E1.
Bromobenzene => Bromobenzene-2,3-oxide. Bromobenzene + NADPH + Oxygen + H+ <=> Bromobenzene-2,3-oxide + NADP+ + H2O (R07068, EC 1.14.14.-). Catalysed by cytochrome P450 family 2 subfamily E1: CYP2E1.
Bromobenzene-2,3-oxide => 2,3-Dihydro-2-S-glutathionyl-3-hydroxy bromobenzene. Bromobenzene-2,3-oxide + Glutathione <=> 2,3-Dihydro-2-S-glutathionyl-3-hydroxy bromobenzene (R07070, EC 2.5.1.18). Catalysed by glutathione S-transferase: 111162932, 111163016, 111163044, 111163045, MGST3, GSTO1, GSTO2, MGST1, GSTA4, 111178918, 111178920, MGST2, GSTM3, GSTM4; prostaglandin-H2 D-isomerase / glutathione transferase: HPGDS; glutathione S-transferase kappa 1: GSTK1; glutathione S-transferase P: 111183661, 111183662.
Bromobenzene-2,3-oxide => Bromobenzene-2,3-dihydrodiol. Bromobenzene-2,3-oxide + H2O <=> Bromobenzene-2,3-dihydrodiol (R07072, EC 3.3.2.9). Catalysed by microsomal epoxide hydrolase: EPHX1.
Benzo[a]pyrene => Benzo[a]pyrene-4,5-oxide + Benzo[a]pyrene-9,10-oxide + Benzo[a]pyrene-7,8-oxide. Benzo[a]pyrene + NADPH + Oxygen + H+ <=> Benzo[a]pyrene-9,10-oxide + NADP+ + H2O (R07079, EC 1.14.14.1). Catalysed by cytochrome P450 family 1 subfamily A1: 111177818; cytochrome P450 family 1 subfamily B1: CYP1B1 (111174870).
Benzo[a]pyrene-7,8-oxide => Benzo[a]pyrene-7,8-dihydrodiol. Benzo[a]pyrene-7,8-oxide + H2O <=> Benzo[a]pyrene-7,8-dihydrodiol (R07082, EC 3.3.2.9). Catalysed by microsomal epoxide hydrolase: EPHX1.
Benzo[a]pyrene-7,8-dihydrodiol => 7,8-Dihydro-7-hydroxy-8-S-glutathionyl-benzo[a]pyrene. Benzo[a]pyrene-7,8-dihydrodiol + Glutathione <=> 7,8-Dihydro-7-hydroxy-8-S-glutathionyl-benzo[a]pyrene + H2O (R07084, EC 2.5.1.18). Catalysed by glutathione S-transferase: 111162932, 111163016, 111163044, 111163045, MGST3, GSTO1, GSTO2, MGST1, GSTA4, 111178918, 111178920, MGST2, GSTM3, GSTM4; prostaglandin-H2 D-isomerase / glutathione transferase: HPGDS; glutathione S-transferase kappa 1: GSTK1; glutathione S-transferase P: 111183661, 111183662.
Benzo[a]pyrene-7,8-dihydrodiol => Benzo[a]pyrene-7,8-dihydrodiol-9,10-oxide. Benzo[a]pyrene-7,8-dihydrodiol + NADPH + Oxygen + H+ <=> Benzo[a]pyrene-7,8-dihydrodiol-9,10-oxide + NADP+ + H2O (R07085, EC 1.14.14.1). Catalysed by cytochrome P450 family 1 subfamily A1: 111177818; cytochrome P450 family 1 subfamily B1: CYP1B1.
9-Hydroxybenzo[a]pyrene => 9-Hydroxybenzo[a]pyrene-4,5-oxide. 9-Hydroxybenzo[a]pyrene + NADPH + Oxygen + H+ <=> 9-Hydroxybenzo[a]pyrene-4,5-oxide + NADP+ + H2O (R07087, EC 1.14.14.1). Catalysed by cytochrome P450 family 1 subfamily A1: 111177818; cytochrome P450 family 1 subfamily B1: CYP1B1.
Benzo[a]pyrene-4,5-oxide => 4,5-Dihydro-4-hydroxy-5-S-glutathionyl-benzo[a]pyrene. Benzo[a]pyrene-4,5-oxide + Glutathione <=> 4,5-Dihydro-4-hydroxy-5-S-glutathionyl-benzo[a]pyrene (R07083, EC 2.5.1.18). Catalysed by glutathione S-transferase: 111162932, 111163016, 111163044, 111163045, MGST3, GSTO1, GSTO2, MGST1, GSTA4, 111178918, 111178920, MGST2, GSTM3, GSTM4; prostaglandin-H2 D-isomerase / glutathione transferase: HPGDS; glutathione S-transferase kappa 1: GSTK1; glutathione S-transferase P: 111183661, 111183662.
Benzo[a]pyrene => Benzo[a]pyrene-4,5-oxide + Benzo[a]pyrene-9,10-oxide + Benzo[a]pyrene-7,8-oxide. Benzo[a]pyrene + NADPH + Oxygen + H+ <=> Benzo[a]pyrene-7,8-oxide + NADP+ + H2O (R07080, EC 1.14.14.1). Catalysed by cytochrome P450 family 1 subfamily A1: 111177818; cytochrome P450 family 1 subfamily B1: CYP1B1.
Benzo[a]pyrene => Benzo[a]pyrene-4,5-oxide + Benzo[a]pyrene-9,10-oxide + Benzo[a]pyrene-7,8-oxide. Benzo[a]pyrene + NADPH + Oxygen + H+ <=> Benzo[a]pyrene-4,5-oxide + NADP+ + H2O (R07081, EC 1.14.14.1). Catalysed by cytochrome P450 family 1 subfamily A1: 111177818; cytochrome P450 family 1 subfamily B1: CYP1B1.
1,1-Dichloroethylene => 2,2-Dichloroacetaldehyde. 1,1-Dichloroethylene + NADPH + Oxygen + H+ <=> 2,2-Dichloroacetaldehyde + NADP+ + H2O (R07088, EC 1.14.14.-). Catalysed by cytochrome P450 family 2 subfamily E1: CYP2E1.
2,2-Dichloroacetaldehyde => S-(2,2-Dichloro-1-hydroxy)ethyl glutathione. 2,2-Dichloroacetaldehyde + Glutathione <=> S-(2,2-Dichloro-1-hydroxy)ethyl glutathione (R07091, EC 2.5.1.18). Catalysed by glutathione S-transferase: 111162932, 111163016, 111163044, 111163045, MGST3, GSTO1, GSTO2, MGST1, GSTA4, 111178918, 111178920, MGST2, GSTM3, GSTM4; prostaglandin-H2 D-isomerase / glutathione transferase: HPGDS; glutathione S-transferase kappa 1: GSTK1; glutathione S-transferase P: 111183661, 111183662.
1,1-Dichloroethylene => 1,1-Dichloroethylene epoxide. 1,1-Dichloroethylene + NADPH + Oxygen + H+ <=> 1,1-Dichloroethylene epoxide + NADP+ + H2O (R07089, EC 1.14.14.-). Catalysed by cytochrome P450 family 2 subfamily E1: CYP2E1.
1,1-Dichloroethylene epoxide => 2-(S-Glutathionyl)acetyl chloride. 1,1-Dichloroethylene epoxide + Glutathione <=> 2-(S-Glutathionyl)acetyl chloride + Hydrochloric acid (R07092, EC 2.5.1.18). Catalysed by glutathione S-transferase: 111162932, 111163016, 111163044, 111163045, MGST3, GSTO1, GSTO2, MGST1, GSTA4, 111178918, 111178920, MGST2, GSTM3, GSTM4; prostaglandin-H2 D-isomerase / glutathione transferase: HPGDS; glutathione S-transferase kappa 1: GSTK1; glutathione S-transferase P: 111183661, 111183662.
2-(S-Glutathionyl)acetyl chloride => 2-(S-Glutathionyl)acetyl glutathione. 2-(S-Glutathionyl)acetyl chloride + Glutathione <=> 2-(S-Glutathionyl)acetyl glutathione + Hydrochloric acid (R07094, EC 2.5.1.18). Catalysed by glutathione S-transferase: 111162932, 111163016, 111163044, 111163045, MGST3, GSTO1, GSTO2, MGST1, GSTA4, 111178918, 111178920, MGST2, GSTM3, GSTM4; prostaglandin-H2 D-isomerase / glutathione transferase: HPGDS; glutathione S-transferase kappa 1: GSTK1; glutathione S-transferase P: 111183661, 111183662.
1,1-Dichloroethylene => Chloroacetyl chloride. 1,1-Dichloroethylene + NADPH + Oxygen + H+ <=> Chloroacetyl chloride + NADP+ + H2O (R07090, EC 1.14.14.-). Catalysed by cytochrome P450 family 2 subfamily E1: CYP2E1.
Chloroacetyl chloride => S-(2-Chloroacetyl)glutathione. Chloroacetyl chloride + Glutathione <=> S-(2-Chloroacetyl)glutathione + Hydrochloric acid (R07093, EC 2.5.1.18). Catalysed by glutathione S-transferase: 111162932, 111163016, 111163044, 111163045, MGST3, GSTO1, GSTO2, MGST1, GSTA4, 111178918, 111178920, MGST2, GSTM3, GSTM4; prostaglandin-H2 D-isomerase / glutathione transferase: HPGDS; glutathione S-transferase kappa 1: GSTK1; glutathione S-transferase P: 111183661, 111183662.
Trichloroethene => TCE epoxide. Trichloroethene + NADPH + Oxygen + H+ <=> TCE epoxide + NADP+ + H2O (R07098, EC 1.14.14.1, 1.14.14.-). Catalysed by cytochrome P450 family 1 subfamily A1: 111177818; cytochrome P450 family 1 subfamily A2: 111177607; cytochrome P450 family 2 subfamily E1: CYP2E1.
Trichloroethene <=> Chloral. Trichloroethene + NADPH + Oxygen + H+ <=> Chloral + NADP+ + H2O (R07099, EC 1.14.14.1, 1.14.14.-). Catalysed by cytochrome P450 family 1 subfamily A1: 111177818; cytochrome P450 family 1 subfamily A2: 111177607; cytochrome P450 family 2 subfamily E1: CYP2E1.
Chloral hydrate => Trichloroacetate. Chloral hydrate + NAD+ <=> Trichloroacetate + NADH + H+ (R07104, EC 1.2.1.5). Catalysed by aldehyde dehydrogenase (NAD(P)+): ALDH3A1 (111167761), ALDH3B1 (111183652), ALDH3B2 (111183655).
Chloral hydrate => Trichloroethanol. Chloral hydrate + NADH + H+ <=> Trichloroethanol + NAD+ + H2O (R07105, EC 1.1.1.1). Catalysed by S-(hydroxymethyl)glutathione dehydrogenase / alcohol dehydrogenase: ADH5 (111179095), 111180532; alcohol dehydrogenase 1/7: ADH1C (111179094), ADH7 (111179097).
Trichloroethanol <=> Trichloroethanol glucuronide. Trichloroethanol + UDP-glucuronate <=> Trichloroethanol glucuronide + UDP (R07106, EC 2.4.1.17). Catalysed by glucuronosyltransferase: 111168126, 111168146, 111168149, 111171956.
Trichloroethanol => Trichloroacetate. Trichloroethanol + 2 NADPH + 2 Oxygen + 2 H+ <=> Trichloroacetate + 2 NADP+ + 3 H2O (R07107, EC 1.14.14.-). Catalysed by cytochrome P450 family 2 subfamily E1: CYP2E1.
Trichloroethene => S-(1,2-Dichlorovinyl)glutathione. Trichloroethene + Glutathione <=> S-(1,2-Dichlorovinyl)glutathione + Hydrochloric acid (R07100, EC 2.5.1.18). Catalysed by glutathione S-transferase: 111162932, 111163016, 111163044, 111163045, MGST3, GSTO1, GSTO2, MGST1, GSTA4, 111178918, 111178920, MGST2, GSTM3, GSTM4; prostaglandin-H2 D-isomerase / glutathione transferase: HPGDS; glutathione S-transferase kappa 1: GSTK1; glutathione S-transferase P: 111183661, 111183662.
1,2-Dibromoethane => 2-Bromoacetaldehyde. 1,2-Dibromoethane + NADPH + Oxygen + H+ <=> 2-Bromoacetaldehyde + NADP+ + H2O + Hydrobromic acid (R07112, EC 1.14.14.-). Catalysed by cytochrome P450 family 2 subfamily E1: CYP2E1.
2-Bromoacetaldehyde => S-(Formylmethyl)glutathione. 2-Bromoacetaldehyde + Glutathione <=> S-(Formylmethyl)glutathione + Hydrobromic acid (R07116, EC 2.5.1.18). Catalysed by glutathione S-transferase: 111162932, 111163016, 111163044, 111163045, MGST3, GSTO1, GSTO2, MGST1, GSTA4, 111178918, 111178920, MGST2, GSTM3, GSTM4; prostaglandin-H2 D-isomerase / glutathione transferase: HPGDS; glutathione S-transferase kappa 1: GSTK1; glutathione S-transferase P: 111183661, 111183662.
1,2-Dibromoethane => Glutathione episulfonium ion. 1,2-Dibromoethane + Glutathione + H+ <=> Glutathione episulfonium ion + 2 Hydrobromic acid (R07113, EC 2.5.1.18). Catalysed by glutathione S-transferase: 111162932, 111163016, 111163044, 111163045, MGST3, GSTO1, GSTO2, MGST1, GSTA4, 111178918, 111178920, MGST2, GSTM3, GSTM4; prostaglandin-H2 D-isomerase / glutathione transferase: HPGDS; glutathione S-transferase kappa 1: GSTK1; glutathione S-transferase P: 111183661, 111183662.
Aflatoxin B1 => Aflatoxin M1. Aflatoxin B1 + Oxygen + NADPH + H+ <=> Aflatoxin M1 + H2O + NADP+ (R09405, EC 1.14.14.1). Catalysed by cytochrome P450 family 1 subfamily A2: 111177607.
Aflatoxin B1 => Aflatoxin B1-endo-8,9-epoxide. Aflatoxin B1 + Oxygen + NADPH + H+ <=> Aflatoxin B1-endo-8,9-epoxide + H2O + NADP+ (R09407, EC 1.14.14.1). Catalysed by cytochrome P450 family 1 subfamily A2: 111177607.
Aflatoxin B1 => Aflatoxin B1-exo-8,9-epoxide. Aflatoxin B1 + Oxygen + NADPH + H+ <=> Aflatoxin B1-exo-8,9-epoxide + H2O + NADP+ (R09408, EC 1.14.14.1). Catalysed by cytochrome P450 family 1 subfamily A2: 111177607.
Aflatoxin B1-exo-8,9-epoxide => Aflatoxin B1exo-8,9-epoxide-GSH. Aflatoxin B1-exo-8,9-epoxide + Glutathione <=> Aflatoxin B1exo-8,9-epoxide-GSH (R09409, EC 2.5.1.18). Catalysed by glutathione S-transferase: 111162932, 111163016, 111163044, 111163045, MGST3, GSTO1, GSTO2, MGST1, GSTA4, 111178918, 111178920, MGST2, GSTM3, GSTM4; prostaglandin-H2 D-isomerase / glutathione transferase: HPGDS; glutathione S-transferase kappa 1: GSTK1; glutathione S-transferase P: 111183661, 111183662.
Aflatoxin B1-exo-8,9-epoxide => Aflatoxin B1 diol. Aflatoxin B1-exo-8,9-epoxide + H2O <=> Aflatoxin B1 diol (R09410, EC 3.3.2.9). Catalysed by microsomal epoxide hydrolase: EPHX1.
Aflatoxin B1 dialdehyde <=> 1,2,3,4-Tetrahydro-alpha,7-dihydroxy-beta-(hydroxymethyl)-9-methoxy-3,4-dioxocyclopenta[c][1]benzopyran-6-propanal (R09412). Catalysed by aflatoxin B1 aldehyde reductase: 111163342, AKR7A2 (111163408).
1,2,3,4-Tetrahydro-alpha,7-dihydroxy-beta-(hydroxymethyl)-9-methoxy-3,4-dioxocyclopenta[c][1]benzopyran-6-propanal <=> 6-[2,3-Dihydroxy-1-(hydroxymethyl)propyl]-1,2-dihydro-7-hydroxy-9-methoxy-cyclopenta[c][1]benzopyran-3,4-dione (R09414). Catalysed by aflatoxin B1 aldehyde reductase: 111163342, AKR7A2.
Aflatoxin B1 dialdehyde <=> alpha-(1,2-Dihydroxyethyl)-1,2,3,4-tetrahydro-7-hydroxy-9-methoxy-3,4-dioxocyclopenta[c][1]benzopyran-6-acetaldehyde (R09413). Catalysed by aflatoxin B1 aldehyde reductase: 111163342, AKR7A2.
alpha-(1,2-Dihydroxyethyl)-1,2,3,4-tetrahydro-7-hydroxy-9-methoxy-3,4-dioxocyclopenta[c][1]benzopyran-6-acetaldehyde <=> 6-[2,3-Dihydroxy-1-(hydroxymethyl)propyl]-1,2-dihydro-7-hydroxy-9-methoxy-cyclopenta[c][1]benzopyran-3,4-dione (R09415). Catalysed by aflatoxin B1 aldehyde reductase: 111163342, AKR7A2.
7,12-Dimethylbenz[a]anthracene => 1a,11b-Dihydro-4,9-dimethylbenz[a]anthra[3,4-b]oxirene. 7,12-Dimethylbenz[a]anthracene + Oxygen + NADPH + H+ <=> 1a,11b-Dihydro-4,9-dimethylbenz[a]anthra[3,4-b]oxirene + H2O + NADP+ (R09416, EC 1.14.14.1). Catalysed by cytochrome P450 family 1 subfamily B1: CYP1B1.
1a,11b-Dihydro-4,9-dimethylbenz[a]anthra[3,4-b]oxirene => trans-3,4-Dihydro-3,4-dihydroxy-7,12-dimethylbenz[a]anthracene. 1a,11b-Dihydro-4,9-dimethylbenz[a]anthra[3,4-b]oxirene + H2O <=> trans-3,4-Dihydro-3,4-dihydroxy-7,12-dimethylbenz[a]anthracene (R09417, EC 3.3.2.9). Catalysed by microsomal epoxide hydrolase: EPHX1.
trans-3,4-Dihydro-3,4-dihydroxy-7,12-dimethylbenz[a]anthracene => (1aalpha,2beta,3alpha,11calpha)-1a,2,3,11c-Tetrahydro-6,11-dimethylbenzo[6,7]phenanthro[3,4-b]oxirene-2,3-diol. trans-3,4-Dihydro-3,4-dihydroxy-7,12-dimethylbenz[a]anthracene + Oxygen + NADPH + H+ <=> (1aalpha,2beta,3alpha,11calpha)-1a,2,3,11c-Tetrahydro-6,11-dimethylbenzo[6,7]phenanthro[3,4-b]oxirene-2,3-diol + H2O + NADP+ (R09418, EC 1.14.14.1). Catalysed by cytochrome P450 family 1 subfamily A1: 111177818; cytochrome P450 family 1 subfamily B1: CYP1B1.
4-(N-Nitrosomethylamino)-1-(3-pyridyl)-1-butanone => 4-(Methylnitrosamino)-1-(3-pyridyl)-1-butanol. 4-(N-Nitrosomethylamino)-1-(3-pyridyl)-1-butanone + NADPH + H+ <=> 4-(Methylnitrosamino)-1-(3-pyridyl)-1-butanol + NADP+ (R09420, EC 1.1.1.146, 1.1.1.184). Catalysed by carbonyl reductase 1: CBR1 (111163852); carbonyl reductase 2: 111182677; carbonyl reductase 3: CBR3 (111163865); corticosteroid 11-beta-dehydrogenase isozyme 1: HSD11B1L (111165962), HSD11B1 (111184723).
Links 4-(Methylnitrosamino)-1-(3-pyridyl)-1-butanol and 4-(Methylnitrosamino)-1-(3-pyridyl)-1-butanol glucuronide. 4-(Methylnitrosamino)-1-(3-pyridyl)-1-butanol + UDP-glucuronate <=> 4-(Methylnitrosamino)-1-(3-pyridyl)-1-butanol glucuronide + UDP (R09426, EC 2.4.1.17). Catalysed by glucuronosyltransferase: 111168126, 111168146, 111168149, 111171956.
Links 4-(Methylnitrosamino)-1-(3-pyridyl)-1-butanol and NNAL-N-glucuronide. 4-(Methylnitrosamino)-1-(3-pyridyl)-1-butanol + UDP-glucuronate <=> NNAL-N-glucuronide + UDP (R09427, EC 2.4.1.17). Catalysed by glucuronosyltransferase: 111168126, 111168146, 111168149, 111171956.
4-(N-Nitrosomethylamino)-1-(3-pyridyl)-1-butanone => 4-[(Hydroxymethyl)nitrosoamino]-1-(3-pyridinyl)-1-butanone. 4-(N-Nitrosomethylamino)-1-(3-pyridyl)-1-butanone + Oxygen + NADPH + H+ <=> 4-[(Hydroxymethyl)nitrosoamino]-1-(3-pyridinyl)-1-butanone + H2O + NADP+ (R09421, EC 1.14.14.-). Catalysed by cytochrome P450 family 2 subfamily E1: CYP2E1.
4-(N-Nitrosomethylamino)-1-(3-pyridyl)-1-butanone => 4-Hydroxy-4-(methylnitrosoamino)-1-(3-pyridinyl)-1-butanone. 4-(N-Nitrosomethylamino)-1-(3-pyridyl)-1-butanone + Oxygen + NADPH + H+ <=> 4-Hydroxy-4-(methylnitrosoamino)-1-(3-pyridinyl)-1-butanone + H2O + NADP+ (R09423, EC 1.14.14.1). Catalysed by cytochrome P450 family 1 subfamily A1: 111177818.
7-Hydroxymethyl-12-methylbenz[a]anthracene => 7-Hydroxymethyl-12-methylbenz[a]anthracene sulfate. 7-Hydroxymethyl-12-methylbenz[a]anthracene + 3'-Phosphoadenylyl sulfate <=> 7-Hydroxymethyl-12-methylbenz[a]anthracene sulfate + Adenosine 3',5'-bisphosphate (R09444, EC 2.8.2.14). Catalysed by bile-salt sulfotransferase: 111180495.
7,12-Dimethylbenz[a]anthracene => 7,12-Dimethylbenz[a]anthracene 5,6-oxide. 7,12-Dimethylbenz[a]anthracene + Oxygen + NADPH + H+ <=> 7,12-Dimethylbenz[a]anthracene 5,6-oxide + H2O + NADP+ (R09442, EC 1.14.14.1). Catalysed by cytochrome P450 family 1 subfamily A1: 111177818; cytochrome P450 family 1 subfamily B1: CYP1B1.
7,12-Dimethylbenz[a]anthracene 5,6-oxide => trans-5,6-Dihydro-5,6-dihydroxy-7,12-dimethylbenz[a]anthracene. 7,12-Dimethylbenz[a]anthracene 5,6-oxide + H2O <=> trans-5,6-Dihydro-5,6-dihydroxy-7,12-dimethylbenz[a]anthracene (R09443, EC 3.3.2.9). Catalysed by microsomal epoxide hydrolase: EPHX1.

Name of this pathway: Metabolism of xenobiotics by cytochrome P450 - Delphinapterus leucas (beluga whale)
KEGG pathway dle00980
Class: Metabolism > Xenobiotics biodegradation and metabolism
